Organism: Zhengella mangrovi. Proteins placed by automatic annotation (unreviewed entries).

Member: aldose 1-epimerase (EC 5.1.3.3). Genes: CSC94_10675 (A0A2G1QNB3)
  alpha-D-glucose = beta-D-glucose [RHEA:10264]

Pathway: hexose metabolism (carbohydrate metabolism) in Zhengella mangrovi.
